Organism: Cryobacterium fucosi. Proteins placed by automatic annotation (unreviewed entries).

Other members. Genes: rfbD (E3T48_01715, A0A4R9BHE4)

Pathway: dTDP-L-rhamnose biosynthesis (carbohydrate biosynthesis) in Cryobacterium fucosi.
